# Citrate cycle (TCA cycle) - Clostridium gelidum
KEGG pathway cgel00020
Organism: Clostridium gelidum (Prokaryotes > Bacteria > Clostridia > Clostridium)
Projected from a reference pathway through KEGG orthologs, so not all of it need apply to this organism.
Class: Metabolism > Carbohydrate metabolism

Citrate cycle, first carbon oxidation, oxaloacetate => 2-oxoglutarate (module M00010, complete in this genome):
(1) Oxaloacetate + Acetyl-CoA <=> Citrate. Citrate + CoA <=> Acetyl-CoA + H2O + Oxaloacetate (R00351, EC 2.3.3.1). Catalysed by citrate synthase: psyc5s11_10390.
(2) Citrate <=> Isocitrate. Citrate <=> cis-Aconitate + H2O (R01325, EC 4.2.1.3). Catalysed by aconitate hydratase: acnB (psyc5s11_00890). Then: Isocitrate <=> cis-Aconitate + H2O (R01900, EC 4.2.1.3). Catalysed by aconitate hydratase: acnB. Alternatively: Citrate <=> Isocitrate (R01324, EC 4.2.1.3). Catalysed by aconitate hydratase: acnB.
(3) Isocitrate => 2-Oxoglutarate. Isocitrate + NADP+ <=> Oxalosuccinate + NADPH + H+ (R01899, EC 1.1.1.42). Catalysed by isocitrate dehydrogenase: psyc5s11_13270. Then: Oxalosuccinate <=> 2-Oxoglutarate + CO2 (R00268, EC 1.1.1.42). Catalysed by isocitrate dehydrogenase: psyc5s11_13270. Alternatively: Isocitrate + NADP+ <=> 2-Oxoglutarate + CO2 + NADPH + H+ (R00267, EC 1.1.1.42). Catalysed by isocitrate dehydrogenase: psyc5s11_13270.

Citrate cycle (TCA cycle, Krebs cycle) (module M00009, partly present):
(1) Acetyl-CoA + Oxaloacetate <=> Citrate. Reaction R00351 (psyc5s11_10390), as in step 1 of module M00010.
(2) Citrate <=> Isocitrate. Reaction R01325 (acnB), as in step 2 of module M00010. Then: Reaction R01900 (acnB), as in step 2 of module M00010. Alternatively: Reaction R01324 (acnB), as in step 2 of module M00010.
(3) Isocitrate => 2-Oxoglutarate. Reaction R01899 (psyc5s11_13270), as in step 3 of module M00010. Then: Reaction R00268 (psyc5s11_13270), as in step 3 of module M00010. Alternatively: Reaction R00267 (psyc5s11_13270), as in step 3 of module M00010.
(4) 2-Oxoglutarate + Enzyme N6-(lipoyl)lysine => [Dihydrolipoyllysine-residue succinyltransferase] S-succinyldihydrolipoyllysine. Reaction R00621 then R03316 or R01700. No gene is listed for this step.
(5) [Dihydrolipoyllysine-residue succinyltransferase] S-succinyldihydrolipoyllysine <=> Succinyl-CoA + Enzyme N6-(dihydrolipoyl)lysine. Reaction R02570. No gene is listed for this step.
(6) Enzyme N6-(dihydrolipoyl)lysine <=> Enzyme N6-(lipoyl)lysine. Reaction R07618. No gene is listed for this step.
* Alternative to steps 4-5: 2-Oxoglutarate <=> Succinyl-CoA. 2 Reduced ferredoxin + Succinyl-CoA + CO2 + 2 H+ <=> 2 Oxidized ferredoxin + 2-Oxoglutarate + CoA (R01197, EC 1.2.7.11, 1.2.7.3). Catalysed by 2-oxoglutarate/2-oxoacid ferredoxin oxidoreductase subunit alpha: psyc5s11_32210; 2-oxoglutarate/2-oxoacid ferredoxin oxidoreductase subunit beta: psyc5s11_32200.
(7) Succinyl-CoA <=> Succinate. Reaction R00405 or R00432 or R00727 or R10343. No gene is listed for this step.
(8) Succinate <=> Fumarate. Reaction R02164. No gene is listed for this step.
(9) Fumarate <=> (S)-Malate. (S)-Malate <=> Fumarate + H2O (R01082, EC 4.2.1.2). Catalysed by fumarate hydratase subunit alpha: fumA (psyc5s11_02040); fumarate hydratase subunit beta: fumA' (psyc5s11_02050).
(10) (S)-Malate => Oxaloacetate. Reaction R00342 or R00361. No gene is listed for this step.

Further reactions:
* Pyruvate <=> Acetyl-CoA. 2 Reduced ferredoxin + Acetyl-CoA + CO2 + 2 H+ <=> 2 Oxidized ferredoxin + Pyruvate + CoA (R01196, EC 1.2.7.1, 1.2.7.11). Catalysed by 2-oxoglutarate/2-oxoacid ferredoxin oxidoreductase subunit alpha: psyc5s11_32210; 2-oxoglutarate/2-oxoacid ferredoxin oxidoreductase subunit beta: psyc5s11_32200; pyruvate-ferredoxin/flavodoxin oxidoreductase: nifJ2_1 (psyc5s11_21980), nifJ2_2 (psyc5s11_47210).
* Pyruvate => Oxaloacetate. ATP + Pyruvate + HCO3- <=> ADP + Orthophosphate + Oxaloacetate (R00344, EC 6.4.1.1). Catalysed by pyruvate carboxylase: psyc5s11_53100.

Modules complete in this genome:
* Citrate cycle, first carbon oxidation, oxaloacetate => 2-oxoglutarate (M00010)
* Pyruvate oxidation, pyruvate => acetyl-CoA (M00307)
